Multi-process regulation > UPR (Unfolded Protein Response) signalling > S1P/S2P-bZIP17/28 pathway
Cardamine hirsuta, MapMan bin assignment (PLAZA 5.0)

Identifier: 27.11.2
Parent bin: Multi-process regulation > UPR (Unfolded Protein Response) signalling
Child terms with annotated genes: Multi-process regulation > UPR (Unfolded Protein Response) signalling > S1P/S2P-bZIP17/28 pathway > transcription factor protease (S1P) (1); Multi-process regulation > UPR (Unfolded Protein Response) signalling > S1P/S2P-bZIP17/28 pathway > transcription factor protease (S2P) (1); Multi-process regulation > UPR (Unfolded Protein Response) signalling > S1P/S2P-bZIP17/28 pathway > transcription factor (bZIP17/28) (3); Multi-process regulation > UPR (Unfolded Protein Response) signalling > S1P/S2P-bZIP17/28 pathway > regulatory co-chaperone (BAG7) (1)

Multi-process regulation > UPR (Unfolded Protein Response) signalling > S1P/S2P-bZIP17/28 pathway > transcription factor protease (S1P) (1):
- CARHR193250

Multi-process regulation > UPR (Unfolded Protein Response) signalling > S1P/S2P-bZIP17/28 pathway > transcription factor protease (S2P) (1):
- CARHR227130

Multi-process regulation > UPR (Unfolded Protein Response) signalling > S1P/S2P-bZIP17/28 pathway > transcription factor (bZIP17/28) (3):
CARHR085360, CARHR136060, CARHR166770

Multi-process regulation > UPR (Unfolded Protein Response) signalling > S1P/S2P-bZIP17/28 pathway > regulatory co-chaperone (BAG7) (1):
CARHR276170
